MapMan bin: Photosynthesis > calvin cycle > ribulose-1,5-bisphosphat carboxylase/oxygenase (RuBisCo) activity > RuBisCo regulation > ATP-dependent activase (RCA)
Species: Trifolium pratense
Database: MapMan bin assignment (PLAZA 5.0)
Identifier: 1.2.1.3.2
Parent bin: Photosynthesis > calvin cycle > ribulose-1,5-bisphosphat carboxylase/oxygenase (RuBisCo) activity > RuBisCo regulation

Genes assigned to this bin (3):
- TPR.G14424
- TPR.G15829
- TPR.G5628
